Prostaglandin biosynthesis in Beta vulgaris subsp. vulgaris

Class: Lipid metabolism. Proteins placed by automatic annotation (unreviewed entries).

Member: prostaglandin-E synthase (EC 5.3.99.3). Genes: BVRB_1g020740 (A0A0J8E9K5)
  prostaglandin H2 = prostaglandin E2 [RHEA:12893]
  prostaglandin H2 = (12S)-hydroxy-(5Z,8E,10E)-heptadecatrienoate + malonaldehyde [RHEA:48644]
